Polypeptide chain elongation in Mediterraneibacter faecis

Class: Protein biosynthesis. Proteins placed by automatic annotation (unreviewed entries).

Other members. Genes: efp (GMD21_11940, A0A844KFC9)
